Triacylglycerol biosynthesis in Athelia psychrophila

Class: Glycerolipid metabolism. Proteins placed by automatic annotation (unreviewed entries).

Member: diacylglycerol O-acyltransferase (EC 2.3.1.20). Genes: FIBSPDRAFT_761525 (A0A165XA55)
  an acyl-CoA + a 1,2-diacyl-sn-glycerol = a triacyl-sn-glycerol + CoA [RHEA:10868]
